Lysine biosynthesis in Salipiger abyssi JLT2014

Genome GCF_001975705.1 (Alphaproteobacteria); 11 of 12 orthologous groups present.

- MetL1, Aspartate kinase (COG0527; EC 2.7.2.4): Ga0080574_RS06160 (WP_076696131.1, 412 aa), Ga0080574_RS23420 (WP_076705325.1, 475 aa)
- Asd, Aspartate-semialdehyde dehydrogenase (COG0136; EC 1.2.1.11): Ga0080574_RS10515 (WP_076705860.1, 340 aa)
- DapA, 4-hydroxy-tetrahydrodipicolinate synthase (COG0329; EC 4.3.3.7): Ga0080574_RS01635 (WP_076694610.1, 303 aa), Ga0080574_RS18140 (WP_076702964.1, 291 aa)
- DapB, 4-hydroxy-tetrahydrodipicolinate reductase (COG0289; EC 1.17.1.8): Ga0080574_RS23875 (WP_076705517.1, 271 aa)
- DapD, Tetrahydrodipicolinate N-succinyltransferase (COG2171; EC 2.3.1.117): Ga0080574_RS12225 (WP_076699418.1, 275 aa)
- AbgB, N-acetyldiaminopimelate deacetylase (COG1473; EC 3.5.1.47): Ga0080574_RS12660 (WP_076699639.1, 385 aa), Ga0080574_RS21280 (WP_076704209.1, 386 aa), Ga0080574_RS21285 (WP_076704211.1, 388 aa), Ga0080574_RS21455 (WP_076704309.1, 387 aa)
- DapF, Diaminopimelate epimerase (COG0253; EC 5.1.1.7): Ga0080574_RS15150 (WP_076701182.1, 276 aa)
- LysA, Diaminopimelate decarboxylase (COG0019; EC 4.1.1.20): Ga0080574_RS06675 (WP_076696323.1, 375 aa), Ga0080574_RS12110 (WP_076699364.1, 421 aa), Ga0080574_RS15995 (WP_076701832.1, 402 aa), Ga0080574_RS25510 (WP_076706363.1, 363 aa)
- ARO8, 2-aminoadipate aminotransferase (COG1167; EC 2.6.1.39): Ga0080574_RS22285 (WP_083716925.1, 474 aa)
- LysX, LysW-2-aminoadipate ligase (COG0189; EC 6.3.2.43): Ga0080574_RS08135 (WP_076696868.1, 311 aa), Ga0080574_RS13370 (WP_076699964.1, 463 aa), Ga0080574_RS19295 (WP_076703412.1, 293 aa)
- Saccharopine reductase, EC 1.5.1.10 (COG1748): Ga0080574_RS06285 (WP_076696181.1, 374 aa), Ga0080574_RS25505 (WP_076706362.1, 417 aa)
Not found in this genome: Lys2b (COG3320)
